MapMan bin: Cell cycle organisation > cytokinesis > cell-plate formation > cell plate maturation factor (AIR9)
Species: Cucumis sativus L.
Database: MapMan bin assignment (PLAZA 5.0)
Identifier: 13.4.2.5
Parent bin: Cell cycle organisation > cytokinesis > cell-plate formation

Genes assigned to this bin (1):
- CsaV3_6G052280
